A KEGG organism pathway
Organism: Pseudodesulfovibrio mercurii (Prokaryotes > Bacteria > Thermodesulfobacteriota > Pseudodesulfovibrio)
Projected from a reference pathway through KEGG orthologs, so not all of it need apply to this organism.
Only part of this genome's gene assignments is listed here.

Genes
DND132_1857: exodeoxyribonuclease III [K01142; EC 3.1.11.2]
DND132_2392: apurinic endonuclease Apn1 [K01151; EC 3.1.21.2]
DND132_0991: methyladenine glycosylase [K01246; EC 3.2.2.20]
DND132_0282: DNA ligase, NAD-dependent [K01972; EC 6.5.1.2]
DND132_0734: A/G-specific adenine glycosylase [K03575; EC 3.2.2.31]
DND132_3355: single-stranded-DNA-specific exonuclease RecJ [K07462; EC 3.1.-.-]
DND132_2129: formamidopyrimidine-DNA glycosylase [K10563; EC 3.2.2.23, 4.2.99.18]
DND132_0617: endonuclease III [K10773; EC 3.2.2.-, 4.2.99.18]

This pathway is Base excision repair - Pseudodesulfovibrio mercurii.
KEGG pathway ddn03410
Class: Genetic Information Processing > Replication and repair
